One subsystem of Prubens (Penicillium-GEMs), a genome-scale metabolic model of Penicillium rubens: 9 reactions and 6 genes.
The model file names no subsystems; reactions are grouped by the subsystem or pathway that their identifiers have in BiGG, VMH, KEGG or MetaCyc, so a group may be only a fragment of its pathway.

1. no name ENZRXN-13381
   histidinol + NAD+ <=> histidinal + H+ + NADH  (CCO-CYTOSOL)
   Genes: N7525_010429

2. no name HISTALDEHYD-ENZRXN
   NAD+ + H2O + histidinal => L-histidine + NADH + 2 H+  (CCO-CYTOSOL)
   Genes: N7525_010429

3. no name ENZRXN-13371
   H+ + ATP + 5-phospho-alpha-D-ribose 1-diphosphate => diphosphate + 1-(5-phospho-beta-D-ribosyl)-ATP  (CCO-CYTOSOL)

4. no name ENZRXN-13373
   H2O + 1-(5-phospho-beta-D-ribosyl)-ATP => diphosphate + 2 H+ + 1-(5-phospho-beta-D-ribosyl)-AMP  (CCO-CYTOSOL)
   Genes: N7525_010429

5. no name ENZRXN-13374
   H2O + 1-(5-phospho-beta-D-ribosyl)-AMP => 1-(5-phospho-beta-D-ribosyl)-5-[(5-phosphoribosylamino)methylideneamino]imidazole-4-carboxamide  (CCO-CYTOSOL)
   Genes: N7525_010429

6. no name ENZRXN-2787
   1-(5-phospho-beta-D-ribosyl)-5-[(5-phosphoribosylamino)methylideneamino]imidazole-4-carboxamide => phosphoribulosylformimino-AICAR-phosphate  (CCO-CYTOSOL)
   Genes: N7525_001871

7. Imidazole glycerol phosphate synthase cyclase subunit (EC 4.1.3.-)
   L-glutamine + phosphoribulosylformimino-AICAR-phosphate => H+ + L-glutamate + D-erythro-imidazole-glycerol-phosphate + 5-amino-1-(5-phospho-D-ribosyl)imidazole-4-carboxamide  (CCO-CYTOSOL)
   Genes: PCH_Pc21g11370 or N7525_007717

8. no name IMIDPHOSDEHYD-ENZRXN
   D-erythro-imidazole-glycerol-phosphate => H2O + imidazole acetol-phosphate  (CCO-CYTOSOL)
   Genes: his3

9. no name ENZRXN-13402
   imidazole acetol-phosphate + L-glutamate => L-histidinol-phosphate + 2-oxoglutarate  (CCO-CYTOSOL)
   Genes: N7525_010498

Genes: N7525_001871, N7525_010498, N7525_010429, PCH_Pc21g11370, N7525_007717, his3

Subsystem: L-histidine biosynthesis